Pathway: Steroid biosynthesis - Debaryomyces hansenii
KEGG pathway dha00100
Organism: Debaryomyces hansenii (Eukaryotes > Fungi > Ascomycetes > Pichiomycetes)
Genes are placed on KEGG's reference pathway by orthology. The organism may not use every step.
Class: Metabolism > Lipid metabolism

## Ergocalciferol biosynthesis, FPP => ergosterol/ergocalciferol (module M00102, complete in this genome)
1) trans,trans-Farnesyl diphosphate => Presqualene diphosphate. 2 trans,trans-Farnesyl diphosphate <=> Diphosphate + Presqualene diphosphate (R00702, EC 2.5.1.21). Catalysed by farnesyl-diphosphate farnesyltransferase: DEHA2D02552g.
2) Presqualene diphosphate => Squalene. Presqualene diphosphate + NADPH + H+ <=> Diphosphate + Squalene + NADP+ (R02872, EC 2.5.1.21). Catalysed by farnesyl-diphosphate farnesyltransferase: DEHA2D02552g.
3) Squalene => (S)-2,3-Epoxysqualene. Squalene + Oxygen + [Reduced NADPH---hemoprotein reductase] <=> (S)-2,3-Epoxysqualene + [Oxidized NADPH---hemoprotein reductase] + H2O (R02874, EC 1.14.14.17). Catalysed by squalene monooxygenase: DEHA2G14300g.
4) (S)-2,3-Epoxysqualene <=> Lanosterol (R03199, EC 5.4.99.7). Catalysed by lanosterol synthase: DEHA2C05764g.
5) Lanosterol => 4,4-Dimethyl-5alpha-cholesta-8,14,24-trien-3beta-ol. Lanosterol + 3 [Reduced NADPH---hemoprotein reductase] + 3 Oxygen <=> 4,4-Dimethyl-5alpha-cholesta-8,14,24-trien-3beta-ol + Formate + 3 [Oxidized NADPH---hemoprotein reductase] + 4 H2O (R05640, EC 1.14.14.154). Catalysed by sterol 14alpha-demethylase: DEHA2E19272g.
6) 4,4-Dimethyl-5alpha-cholesta-8,14,24-trien-3beta-ol => 14-Demethyllanosterol. 14-Demethyllanosterol + NADP+ <=> 4,4-Dimethyl-5alpha-cholesta-8,14,24-trien-3beta-ol + NADPH + H+ (R05639, EC 1.3.1.70). Catalysed by Delta14-sterol reductase: DEHA2C15752g.
7) 14-Demethyllanosterol => 4alpha-Methylzymosterol-4-carboxylate. 14-Demethyllanosterol + 6 Ferrocytochrome b5 + 3 Oxygen + 6 H+ <=> 4alpha-Methylzymosterol-4-carboxylate + 6 Ferricytochrome b5 + 4 H2O (R07509, EC 1.14.18.9). Catalysed by methylsterol monooxygenase: DEHA2A12210g, DEHA2G02640g.
8) 4alpha-Methylzymosterol-4-carboxylate => 3-Keto-4-methylzymosterol. 4alpha-Methylzymosterol-4-carboxylate + NADP+ <=> 3-Keto-4-methylzymosterol + NADPH + H+ + CO2 (R07494, EC 1.1.1.170). Catalysed by sterol-4alpha-carboxylate 3-dehydrogenase (decarboxylating): DEHA2C11550g.
9) 3-Keto-4-methylzymosterol => 4alpha-Methylzymosterol. 3-Keto-4-methylzymosterol + NADPH + H+ <=> 4alpha-Methylzymosterol + NADP+ (R07495, EC 1.1.1.270). Catalysed by 3-keto steroid reductase: DEHA2E20130g.
10) 4alpha-Methylzymosterol => 4alpha-Carboxy-5alpha-cholesta-8,24-dien-3beta-ol. 4alpha-Methylzymosterol + 6 Ferrocytochrome b5 + 3 Oxygen + 6 H+ <=> 4alpha-Carboxy-5alpha-cholesta-8,24-dien-3beta-ol + 6 Ferricytochrome b5 + 4 H2O (R12403, EC 1.14.18.9). Catalysed by methylsterol monooxygenase: DEHA2A12210g, DEHA2G02640g.
11) 4alpha-Carboxy-5alpha-cholesta-8,24-dien-3beta-ol => Zymosterone. 4alpha-Carboxy-5alpha-cholesta-8,24-dien-3beta-ol + NADP+ <=> Zymosterone + NADPH + H+ + CO2 (R12404, EC 1.1.1.170). Catalysed by sterol-4alpha-carboxylate 3-dehydrogenase (decarboxylating): DEHA2C11550g.
12) Zymosterone => Zymosterol. Zymosterone + NADPH + H+ <=> Zymosterol + NADP+ (R12405, EC 1.1.1.270). Catalysed by 3-keto steroid reductase: DEHA2E20130g.
13) Zymosterol => Fecosterol. S-Adenosyl-L-methionine + Zymosterol <=> S-Adenosyl-L-homocysteine + Fecosterol (R04427, EC 2.1.1.41). Catalysed by sterol 24-C-methyltransferase: DEHA2D17622g.
14) Fecosterol <=> Episterol (R07497). Catalysed by C-8 sterol isomerase: DEHA2D09790g.
15) Episterol => 5-Dehydroepisterol. Episterol + 2 Ferrocytochrome b5 + Oxygen + 2 H+ <=> 5-Dehydroepisterol + 2 Ferricytochrome b5 + 2 H2O (R07491, EC 1.14.19.20). Catalysed by Delta7-sterol 5-desaturase: DEHA2F08866g.
16) 5-Dehydroepisterol => Ergosta-5,7,22,24(28)-tetraen-3beta-ol. 5-Dehydroepisterol + NADPH + H+ + Oxygen <=> Ergosta-5,7,22,24(28)-tetraen-3beta-ol + NADP+ + 2 H2O (R07506, EC 1.14.19.41). Catalysed by sterol 22-desaturase: DEHA2D06182g.
17) Ergosta-5,7,22,24(28)-tetraen-3beta-ol => Ergosterol. Ergosterol + NADP+ <=> Ergosta-5,7,22,24(28)-tetraen-3beta-ol + NADPH + H+ (R05641, EC 1.3.1.71). Catalysed by Delta24(24(1))-sterol reductase: DEHA2A08756g.
18) Ergosterol => Vitamin D2. Ergosterol + hn <=> Vitamin D2 (R03677). Non-enzymatic.

## Further reactions
Cycloartenol => 24-Methylidenecycloartanol. Cycloartenol + S-Adenosyl-L-methionine <=> 24-Methylidenecycloartanol + S-Adenosyl-L-homocysteine (R07481, EC 2.1.1.41). Catalysed by sterol 24-C-methyltransferase: DEHA2D17622g.
Obtusifoliol => 4alpha-Methyl-5alpha-ergosta-8,14,24(28)-trien-3beta-ol. Obtusifoliol + 3 [Reduced NADPH---hemoprotein reductase] + 3 Oxygen <=> 4alpha-Methyl-5alpha-ergosta-8,14,24(28)-trien-3beta-ol + Formate + 3 [Oxidized NADPH---hemoprotein reductase] + 4 H2O (R05731, EC 1.14.14.154). Catalysed by sterol 14alpha-demethylase: DEHA2E19272g.
4alpha-Methyl-5alpha-ergosta-8,14,24(28)-trien-3beta-ol => 4alpha-Methylfecosterol. 4alpha-Methyl-5alpha-ergosta-8,14,24(28)-trien-3beta-ol + NADPH + H+ <=> 4alpha-Methylfecosterol + NADP+ (R07483, EC 1.3.1.70). Catalysed by Delta14-sterol reductase: DEHA2C15752g.
Delta7-Avenasterol => 5-Dehydroavenasterol. Delta7-Avenasterol + 2 Ferrocytochrome b5 + Oxygen + 2 H+ <=> 5-Dehydroavenasterol + 2 Ferricytochrome b5 + 2 H2O (R07486, EC 1.14.19.20). Catalysed by Delta7-sterol 5-desaturase: DEHA2F08866g.
Lathosterol => 7-Dehydrocholesterol. Lathosterol + 2 Ferrocytochrome b5 + Oxygen + 2 H+ <=> 7-Dehydrocholesterol + 2 Ferricytochrome b5 + 2 H2O (R07215, EC 1.14.19.20). Catalysed by Delta7-sterol 5-desaturase: DEHA2F08866g.
Episterol => 5,7,24(28)-Ergostatrienol. Episterol + 2 Ferrocytochrome b5 + Oxygen + 2 H+ <=> 5,7,24(28)-Ergostatrienol + 2 Ferricytochrome b5 + 2 H2O (R07505). Catalysed by Delta7-sterol 5-desaturase: DEHA2F08866g.
Lanosterol => 4,4-Dimethyl-5alpha-cholesta-8,14,24-trien-3beta-ol. Lanosterol + 6 Reduced ferredoxin + 6 H+ + 3 Oxygen <=> 4,4-Dimethyl-5alpha-cholesta-8,14,24-trien-3beta-ol + Formate + 6 Oxidized ferredoxin + 4 H2O (R12323, EC 1.14.15.36). Catalysed by sterol 14alpha-demethylase: DEHA2E19272g.
Cholesterol <=> Cholesterol ester. Acyl-CoA + Cholesterol <=> CoA + Cholesterol ester (R01461, EC 2.3.1.26). Catalysed by sterol O-acyltransferase: DEHA2F24222g, DEHA2F24244g.
Cholesterol ester => Cholesterol. Cholesterol ester + H2O <=> Cholesterol + Fatty acid (R01462, EC 3.1.1.13). Catalysed by lysosomal acid lipase/cholesteryl ester hydrolase: DEHA2D05236g, DEHA2E14982g; TAG lipase / steryl ester hydrolase / phospholipase A2 / LPA acyltransferase: DEHA2E05390g.

## Modules complete in this genome
Ergocalciferol biosynthesis, FPP => ergosterol/ergocalciferol (M00102)
